Peptidoglycan recycling in Limimaricola hongkongensis DSM 17492

Class: Cell wall biogenesis. Proteins placed by automatic annotation (unreviewed entries).

Member: anhydro-N-acetylmuramic acid kinase (EC 2.7.1.170). Genes: anmK (Lokhon_01816, A0A017HBJ3)
  1,6-anhydro-N-acetyl-beta-muramate + ATP + H2O = N-acetyl-D-muramate 6-phosphate + ADP + H(+) [RHEA:24952]
